Clusters of the STRING functional association network
Organism: Prunus persica
Each line gives the genes, then the name.

PRUPE_8G202000, PRUPE_7G047700, PRUPE_7G047900, PRUPE_7G048000, PRUPE_7G252800, PRUPE_4G108000, PRUPE_4G108100, PRUPE_4G184000, PRUPE_4G219600, PRUPE_3G133800, PRUPE_3G134100, PRUPE_1G279900, PRUPE_1G293300, PRUPE_6G234600, PRUPE_5G241600, PRUPE_6G154800, PRUPE_6G115400, PRUPE_4G219700, PRUPE_2G056600, PRUPE_2G200900, PRUPE_4G091400, PRUPE_1G434700, PRUPE_1G022900, PRUPE_1G017300, PRUPE_2G056700 -> PAZ domain, and RNAi-mediated antiviral immune response
PRUPE_4G259900, PRUPE_3G210600, PRUPE_2G151000, PRUPE_1G531100, PRUPE_3G210400, PRUPE_1G531700 -> Acyl-CoA desaturase, and K-box region
PRUPE_7G047700, PRUPE_7G047900, PRUPE_7G048000, PRUPE_4G108000, PRUPE_4G108100, PRUPE_1G293300, PRUPE_6G234600, PRUPE_5G241600, PRUPE_6G154800, PRUPE_4G219700, PRUPE_2G056600, PRUPE_2G056700 -> PAZ domain superfamily, and Translin family
PRUPE_8G092800, PRUPE_8G207700, PRUPE_6G208900, PRUPE_4G049500, PRUPE_4G062800, PRUPE_3G312100, PRUPE_2G023100, PRUPE_2G253000, PRUPE_1G124900, PRUPE_1G288000, PRUPE_8G093600, PRUPE_8G209100, PRUPE_7G167700, PRUPE_7G152100, PRUPE_6G272300, PRUPE_5G230900, PRUPE_7G112200, PRUPE_2G182800 -> Mixed, incl. B3 domain-containing transcription factor LEC2-like, and Regulation of seed maturation
PRUPE_8G207700, PRUPE_4G049500, PRUPE_4G062800, PRUPE_2G023100, PRUPE_2G253000, PRUPE_1G288000, PRUPE_8G209100, PRUPE_7G167700, PRUPE_7G152100, PRUPE_5G230900, PRUPE_7G112200 -> Mixed, incl. Regulation of seed maturation, and B3 domain-containing transcription factor LEC2-like
PRUPE_8G207700, PRUPE_4G062800, PRUPE_2G253000, PRUPE_1G288000, PRUPE_7G112200 -> Mixed, incl. Regulation of seed dormancy process, and Putative nuclear localisation signal
PRUPE_7G048000, PRUPE_4G108000, PRUPE_1G293300, PRUPE_6G234600, PRUPE_5G241600, PRUPE_2G056600 -> Translin family, and PAZ domain
PRUPE_8G092800, PRUPE_6G208900, PRUPE_3G312100, PRUPE_6G272300, PRUPE_2G182800 -> Mixed, incl. G-box binding protein MFMR, and B3 domain-containing transcription factor LEC2-like
PRUPE_8G089800, PRUPE_8G170400, PRUPE_7G079300, PRUPE_7G206900, PRUPE_7G254700, PRUPE_6G088900, PRUPE_6G147600, PRUPE_6G312900, PRUPE_6G365600, PRUPE_5G171100, PRUPE_5G238100, PRUPE_3G212100, PRUPE_3G248100, PRUPE_3G269900, PRUPE_2G252600, PRUPE_2G241700, PRUPE_1G068400, PRUPE_1G230100, PRUPE_1G230400, PRUPE_1G249600, PRUPE_1G387800, PRUPE_1G373600, PRUPE_1G413700, PRUPE_7G184000, PRUPE_7G009600, PRUPE_2G127300, PRUPE_6G263900, PRUPE_5G064300, PRUPE_5G075800, PRUPE_6G213800, PRUPE_5G104600, PRUPE_7G094300, PRUPE_7G157100, PRUPE_4G015200, PRUPE_6G255800, PRUPE_5G028400, PRUPE_2G025100, PRUPE_3G194500, PRUPE_2G170200, PRUPE_1G486200, PRUPE_1G416800, PRUPE_1G416700, PRUPE_1G325000, PRUPE_2G004000, PRUPE_1G523000, PRUPE_1G271400, PRUPE_1G358700 -> Homeodomain, and Abaxial cell fate specification
PRUPE_8G089800, PRUPE_8G170400, PRUPE_7G079300, PRUPE_7G254700, PRUPE_6G088900, PRUPE_6G147600, PRUPE_6G312900, PRUPE_6G365600, PRUPE_5G171100, PRUPE_5G238100, PRUPE_3G212100, PRUPE_2G252600, PRUPE_2G241700, PRUPE_1G068400, PRUPE_1G230100, PRUPE_1G230400, PRUPE_1G249600, PRUPE_1G387800, PRUPE_1G373600, PRUPE_1G413700, PRUPE_2G127300, PRUPE_6G263900, PRUPE_5G064300, PRUPE_5G075800, PRUPE_6G213800, PRUPE_5G104600, PRUPE_7G094300, PRUPE_7G157100, PRUPE_4G015200, PRUPE_6G255800, PRUPE_5G028400, PRUPE_2G025100, PRUPE_3G194500, PRUPE_1G486200, PRUPE_1G416800, PRUPE_1G416700, PRUPE_1G325000, PRUPE_2G004000, PRUPE_1G523000, PRUPE_1G358700 -> Mixed, incl. Homeobox KN domain, and Homeobox associated leucin zipper
PRUPE_7G079300, PRUPE_7G254700, PRUPE_6G088900, PRUPE_6G147600, PRUPE_6G312900, PRUPE_6G365600, PRUPE_5G171100, PRUPE_5G238100, PRUPE_3G212100, PRUPE_2G241700, PRUPE_1G068400, PRUPE_1G230100, PRUPE_1G230400, PRUPE_1G249600, PRUPE_1G387800, PRUPE_1G373600, PRUPE_1G413700, PRUPE_2G127300, PRUPE_6G263900, PRUPE_5G075800, PRUPE_6G213800, PRUPE_5G104600, PRUPE_7G094300, PRUPE_4G015200, PRUPE_6G255800, PRUPE_5G028400, PRUPE_1G486200, PRUPE_1G416800, PRUPE_1G416700, PRUPE_1G325000, PRUPE_2G004000, PRUPE_1G523000 -> Homeobox KN domain, and Homeobox associated leucin zipper
PRUPE_7G079300, PRUPE_7G254700, PRUPE_6G312900, PRUPE_5G171100, PRUPE_3G212100, PRUPE_2G241700, PRUPE_1G068400, PRUPE_1G373600, PRUPE_1G413700, PRUPE_2G127300, PRUPE_6G263900, PRUPE_6G213800, PRUPE_7G094300, PRUPE_4G015200, PRUPE_1G486200, PRUPE_1G416800, PRUPE_1G416700, PRUPE_2G004000 -> Homeobox KN domain, and Homeobox associated leucin zipper
PRUPE_7G079300, PRUPE_6G312900, PRUPE_2G241700, PRUPE_1G413700, PRUPE_2G127300, PRUPE_6G263900, PRUPE_6G213800, PRUPE_4G015200, PRUPE_1G416800, PRUPE_1G416700, PRUPE_2G004000 -> Homeobox associated leucin zipper, and Floral whorl morphogenesis
PRUPE_1G413700, PRUPE_2G127300, PRUPE_4G015200, PRUPE_1G416800, PRUPE_2G004000 -> Homeobox associated leucin zipper, and Homeobox KN domain
PRUPE_6G088900, PRUPE_6G147600, PRUPE_6G365600, PRUPE_5G238100, PRUPE_1G249600, PRUPE_1G387800, PRUPE_5G075800, PRUPE_5G104600, PRUPE_6G255800, PRUPE_5G028400 -> Abaxial cell fate specification, and Proximal/distal pattern formation
PRUPE_6G088900, PRUPE_6G365600, PRUPE_5G238100, PRUPE_5G075800, PRUPE_6G255800 -> Adaxial/abaxial axis specification, and Transcription repressor KANADI
PRUPE_8G170400, PRUPE_2G252600, PRUPE_5G064300, PRUPE_7G157100, PRUPE_3G194500 -> Mixed, incl. HD-ZIP protein N terminus, and Mechanosensitive ion channel MscS-like, plants/fungi
PRUPE_7G206900, PRUPE_3G248100, PRUPE_3G269900, PRUPE_7G184000, PRUPE_7G009600, PRUPE_2G170200, PRUPE_1G271400 -> Mixed, incl. Helix-turn-helix motif, and Transcription factor BIM1/2/3
PRUPE_8G086800, PRUPE_8G146700, PRUPE_7G201900, PRUPE_7G209600, PRUPE_7G216000, PRUPE_6G059700, PRUPE_6G139900, PRUPE_6G340600, PRUPE_6G323800, PRUPE_5G093400, PRUPE_5G126600, PRUPE_5G196100, PRUPE_5G240000, PRUPE_4G215500, PRUPE_4G215600, PRUPE_3G085900, PRUPE_3G078800, PRUPE_3G227900, PRUPE_3G287700, PRUPE_3G287600, PRUPE_2G158300, PRUPE_2G265500, PRUPE_2G325800, PRUPE_1G019100, PRUPE_1G139300, PRUPE_1G278200, PRUPE_1G366800, PRUPE_1G404700, PRUPE_1G451100, PRUPE_1G451000, PRUPE_1G452000, PRUPE_1G473800, PRUPE_7G201700, PRUPE_7G126800, PRUPE_8G050900, PRUPE_6G255400, PRUPE_6G253200, PRUPE_7G098100, PRUPE_7G233800, PRUPE_5G222400, PRUPE_5G230800, PRUPE_6G222000, PRUPE_6G214300, PRUPE_3G163300, PRUPE_3G042100, PRUPE_3G085700, PRUPE_5G077500, PRUPE_3G264500, PRUPE_1G051300, PRUPE_1G259100, PRUPE_1G333500, PRUPE_3G286800, PRUPE_2G042800, PRUPE_1G271100, PRUPE_2G252700, PRUPE_2G293700, PRUPE_1G313300, PRUPE_6G176300, PRUPE_6G176200 -> G0 and Early G1, and Myb domain
PRUPE_8G086800, PRUPE_8G146700, PRUPE_7G201900, PRUPE_7G209600, PRUPE_7G216000, PRUPE_6G059700, PRUPE_6G139900, PRUPE_6G340600, PRUPE_6G323800, PRUPE_5G093400, PRUPE_5G126600, PRUPE_5G196100, PRUPE_5G240000, PRUPE_4G215500, PRUPE_4G215600, PRUPE_3G085900, PRUPE_3G078800, PRUPE_3G287700, PRUPE_3G287600, PRUPE_2G158300, PRUPE_2G265500, PRUPE_2G325800, PRUPE_1G019100, PRUPE_1G139300, PRUPE_1G278200, PRUPE_1G366800, PRUPE_1G451100, PRUPE_1G451000, PRUPE_1G452000, PRUPE_1G473800, PRUPE_7G201700, PRUPE_7G126800, PRUPE_6G255400, PRUPE_6G253200, PRUPE_7G098100, PRUPE_7G233800, PRUPE_5G222400, PRUPE_6G222000, PRUPE_6G214300, PRUPE_3G163300, PRUPE_3G085700, PRUPE_5G077500, PRUPE_3G264500, PRUPE_1G051300, PRUPE_1G259100, PRUPE_1G333500, PRUPE_3G286800, PRUPE_2G042800, PRUPE_1G271100, PRUPE_2G252700, PRUPE_1G313300, PRUPE_6G176300, PRUPE_6G176200 -> G0 and Early G1, and Myb domain
PRUPE_8G086800, PRUPE_8G146700, PRUPE_7G201900, PRUPE_7G209600, PRUPE_6G059700, PRUPE_6G139900, PRUPE_6G340600, PRUPE_6G323800, PRUPE_5G093400, PRUPE_5G126600, PRUPE_5G196100, PRUPE_5G240000, PRUPE_4G215500, PRUPE_4G215600, PRUPE_3G085900, PRUPE_3G078800, PRUPE_3G287700, PRUPE_2G158300, PRUPE_2G325800, PRUPE_1G019100, PRUPE_1G139300, PRUPE_1G278200, PRUPE_1G366800, PRUPE_1G451100, PRUPE_1G451000, PRUPE_1G452000, PRUPE_1G473800, PRUPE_6G255400, PRUPE_6G253200, PRUPE_7G098100, PRUPE_7G233800, PRUPE_5G222400, PRUPE_6G222000, PRUPE_6G214300, PRUPE_3G085700, PRUPE_5G077500, PRUPE_3G264500, PRUPE_1G051300, PRUPE_1G259100, PRUPE_3G286800, PRUPE_2G042800, PRUPE_1G271100, PRUPE_2G252700, PRUPE_1G313300, PRUPE_6G176300 -> G0 and Early G1, and Myb domain
PRUPE_8G086800, PRUPE_8G146700, PRUPE_7G209600, PRUPE_6G059700, PRUPE_6G139900, PRUPE_6G340600, PRUPE_6G323800, PRUPE_5G093400, PRUPE_5G196100, PRUPE_5G240000, PRUPE_4G215500, PRUPE_4G215600, PRUPE_3G085900, PRUPE_3G078800, PRUPE_3G287700, PRUPE_2G158300, PRUPE_2G325800, PRUPE_1G019100, PRUPE_1G139300, PRUPE_1G278200, PRUPE_1G366800, PRUPE_1G451100, PRUPE_1G451000, PRUPE_1G452000, PRUPE_1G473800, PRUPE_6G255400, PRUPE_6G253200, PRUPE_7G098100, PRUPE_7G233800, PRUPE_5G222400, PRUPE_6G222000, PRUPE_6G214300, PRUPE_3G085700, PRUPE_3G264500, PRUPE_1G259100, PRUPE_3G286800, PRUPE_2G042800, PRUPE_1G271100, PRUPE_2G252700, PRUPE_1G313300 -> Mixed, incl. G0 and Early G1, and Regulation of cell cycle G1/S phase transition
PRUPE_8G086800, PRUPE_8G146700, PRUPE_7G209600, PRUPE_6G139900, PRUPE_6G340600, PRUPE_6G323800, PRUPE_3G078800, PRUPE_2G325800, PRUPE_1G019100, PRUPE_1G139300, PRUPE_1G366800, PRUPE_1G451100, PRUPE_1G451000, PRUPE_1G452000, PRUPE_1G473800, PRUPE_6G255400, PRUPE_6G253200, PRUPE_7G098100, PRUPE_7G233800, PRUPE_6G222000, PRUPE_1G259100, PRUPE_2G042800, PRUPE_1G271100, PRUPE_2G252700, PRUPE_1G313300 -> Mixed, incl. G0 and Early G1, and Regulation of cell cycle G1/S phase transition
PRUPE_8G086800, PRUPE_7G209600, PRUPE_6G139900, PRUPE_6G340600, PRUPE_6G323800, PRUPE_3G078800, PRUPE_2G325800, PRUPE_1G019100, PRUPE_1G139300, PRUPE_1G366800, PRUPE_1G451100, PRUPE_1G451000, PRUPE_1G452000, PRUPE_1G473800, PRUPE_6G255400, PRUPE_6G253200, PRUPE_7G098100, PRUPE_7G233800, PRUPE_1G259100, PRUPE_2G042800 -> G0 and Early G1, and E2F Family
PRUPE_8G086800, PRUPE_7G209600, PRUPE_6G340600, PRUPE_6G323800, PRUPE_3G078800, PRUPE_2G325800, PRUPE_1G139300, PRUPE_1G366800, PRUPE_1G451100, PRUPE_1G451000, PRUPE_1G473800, PRUPE_6G253200, PRUPE_7G098100, PRUPE_7G233800, PRUPE_2G042800 -> G0 and Early G1, and Retinoblastoma protein family
PRUPE_8G086800, PRUPE_7G209600, PRUPE_6G323800, PRUPE_2G325800, PRUPE_1G139300, PRUPE_1G366800, PRUPE_1G451100, PRUPE_6G253200, PRUPE_7G098100, PRUPE_2G042800 -> DRM complex, and Retinoblastoma protein family
PRUPE_8G086800, PRUPE_7G209600, PRUPE_6G323800, PRUPE_1G366800, PRUPE_6G253200 -> DRM complex, and Retinoblastoma protein family
PRUPE_6G059700, PRUPE_5G093400, PRUPE_5G240000, PRUPE_4G215500, PRUPE_4G215600, PRUPE_2G158300, PRUPE_1G278200, PRUPE_6G214300, PRUPE_3G264500, PRUPE_3G286800 -> Mixed, incl. Regulation of cell morphogenesis involved in differentiation, and Promoter-specific chromatin binding
PRUPE_6G059700, PRUPE_5G240000, PRUPE_4G215500, PRUPE_6G214300, PRUPE_3G286800 -> Mixed, incl. Promoter-specific chromatin binding, and Regulation of secondary cell wall biogenesis
PRUPE_8G202000, PRUPE_7G252800, PRUPE_4G184000, PRUPE_3G133800, PRUPE_3G134100, PRUPE_1G279900, PRUPE_6G115400, PRUPE_2G200900, PRUPE_4G091400, PRUPE_1G434700, PRUPE_1G022900, PRUPE_1G017300 -> RNAi-mediated antiviral immune response, and This domain is named PAZ after the proteins Piwi Argonaut and Zwille. This domain is found in two families of proteins that are involved in post-transcriptional gene silencing. These are the Piwi family and the Dicer family, that includes the Carpel ...
PRUPE_3G287600, PRUPE_2G265500, PRUPE_7G126800, PRUPE_3G163300, PRUPE_1G333500 -> Mixed, incl. Helicase conserved C-terminal domain, and MYB-like transcription factor EOBI/EOBII-like, plant
PRUPE_6G020500, PRUPE_6G020700, PRUPE_6G020400, PRUPE_6G020800, PRUPE_6G165500, PRUPE_6G165300, PRUPE_6G229000, PRUPE_5G161100, PRUPE_4G058000, PRUPE_3G216600, PRUPE_2G303100, PRUPE_1G218900, PRUPE_3G133500, PRUPE_8G016100, PRUPE_6G346900, PRUPE_6G267700, PRUPE_3G302200, PRUPE_1G441700, PRUPE_1G089700, PRUPE_1G111700, PRUPE_1G416400, PRUPE_3G006300 -> Mixed, incl. MYB-like transcription factor EOBI/EOBII-like, plant, and S-receptor-like serine/threonine-protein kinase
PRUPE_6G020700, PRUPE_6G020400, PRUPE_6G020800, PRUPE_5G161100, PRUPE_4G058000, PRUPE_3G216600, PRUPE_2G303100, PRUPE_1G218900, PRUPE_3G133500, PRUPE_6G346900, PRUPE_6G267700, PRUPE_3G302200, PRUPE_1G089700, PRUPE_1G111700, PRUPE_1G416400, PRUPE_3G006300 -> Mostly uncharacterized, incl. MYB-like transcription factor EOBI/EOBII-like, plant, and Kelch motif
PRUPE_5G161100, PRUPE_4G058000, PRUPE_3G216600, PRUPE_1G218900, PRUPE_3G133500, PRUPE_6G346900, PRUPE_6G267700, PRUPE_1G089700, PRUPE_1G111700, PRUPE_1G416400, PRUPE_3G006300 -> Mixed, incl. MYB-like transcription factor EOBI/EOBII-like, plant, and SS18 family
PRUPE_7G252800, PRUPE_3G133800, PRUPE_1G279900, PRUPE_6G115400, PRUPE_2G200900, PRUPE_4G091400, PRUPE_1G434700 -> This domain is named PAZ after the proteins Piwi Argonaut and Zwille. This domain is found in two families of proteins that are involved in post-transcriptional gene silencing. These are the Piwi family and the Dicer family, that includes the Carpel ..., and RNAi-mediated antiviral immune response
PRUPE_5G161100, PRUPE_4G058000, PRUPE_6G346900, PRUPE_6G267700, PRUPE_1G416400, PRUPE_3G006300 -> Mixed, incl. SS18 family, and BTB/POZ and TAZ domain-containing protein 1/2/3/4/5
PRUPE_8G058100, PRUPE_2G295100, PRUPE_5G105800, PRUPE_3G046900, PRUPE_2G133800 -> Mixed, incl. Positive regulation of secondary metabolite biosynthetic process, and Xylem development
PRUPE_8G225600, PRUPE_7G135000, PRUPE_6G196300, PRUPE_3G281000, PRUPE_1G153500, PRUPE_1G212000, PRUPE_8G131900, PRUPE_6G259300, PRUPE_6G229700, PRUPE_1G527900, PRUPE_1G430500 -> Cyclins are a family of proteins that control the progression of cells through the cell cycle by activating cyclin-dependent kinase (Cdk) enzymes., and Protein kinase inhibitor
PRUPE_8G225600, PRUPE_7G135000, PRUPE_6G196300, PRUPE_1G153500, PRUPE_6G259300, PRUPE_1G527900 -> Cyclins are a family of proteins that control the progression of cells through the cell cycle by activating cyclin-dependent kinase (Cdk) enzymes., and Protein kinase inhibitor
PRUPE_3G281000, PRUPE_1G212000, PRUPE_8G131900, PRUPE_6G229700, PRUPE_1G430500 -> Cyclins are a family of proteins that control the progression of cells through the cell cycle by activating cyclin-dependent kinase (Cdk) enzymes., and DHHC palmitoyltransferase
